Organism: Candidatus Deianiraea vastatrix. Proteins placed by automatic annotation (unreviewed entries).

Sub-pathway: isopentenyl diphosphate from 1-deoxy-D-xylulose 5-phosphate
Step 1 of 6: 1-deoxy-D-xylulose-5-phosphate reductoisomerase (EC 1.1.1.267). Genes: dxr (Deia_00101, A0A5B8XES8)
  2-C-methyl-D-erythritol 4-phosphate + NADP(+) = 1-deoxy-D-xylulose 5-phosphate + NADPH + H(+) [RHEA:13717]
Step 3 of 6: 4-(cytidine 5'-diphospho)-2-C-methyl-D-erythritol kinase (EC 2.7.1.148). Genes: ispE (Deia_00551, A0A5B8XEE2)
  4-CDP-2-C-methyl-D-erythritol + ATP = 4-CDP-2-C-methyl-D-erythritol 2-phosphate + ADP + H(+) [RHEA:18437]
Step 4 of 6: 2-C-methyl-D-erythritol 2,4-cyclodiphosphate synthase (EC 4.6.1.12); 2-C-methyl-D-erythritol 4-phosphate cytidylyltransferase (EC 2.7.7.60). Genes: ispDF (Deia_01030, A0A5B8XEV2)
  4-CDP-2-C-methyl-D-erythritol 2-phosphate = 2-C-methyl-D-erythritol 2,4-cyclic diphosphate + CMP [RHEA:23864]
  2-C-methyl-D-erythritol 4-phosphate + CTP + H(+) = 4-CDP-2-C-methyl-D-erythritol + diphosphate [RHEA:13429]
Step 5 of 6: (E)-4-hydroxy-3-methylbut-2-enyl-diphosphate synthase (flavodoxin) (EC 1.17.7.3). Genes: ispG (Deia_00083, A0A5B8XFZ3)
  (2E)-4-hydroxy-3-methylbut-2-enyl diphosphate + oxidized [flavodoxin] + H2O + 2 H(+) = 2-C-methyl-D-erythritol 2,4-cyclic diphosphate + reduced [flavodoxin] [RHEA:43604]
Step 6 of 6: 4-hydroxy-3-methylbut-2-enyl diphosphate reductase (EC 1.17.7.4). Genes: ispH (Deia_00538, A0A5B8XDJ1)
  dimethylallyl diphosphate + 2 oxidized [2Fe-2S]-[ferredoxin] + H2O = (2E)-4-hydroxy-3-methylbut-2-enyl diphosphate + 2 reduced [2Fe-2S]-[ferredoxin] + 2 H(+) [RHEA:24825]
  isopentenyl diphosphate + 2 oxidized [2Fe-2S]-[ferredoxin] + H2O = (2E)-4-hydroxy-3-methylbut-2-enyl diphosphate + 2 reduced [2Fe-2S]-[ferredoxin] + 2 H(+) [RHEA:24488]

Pathway: isopentenyl diphosphate biosynthesis via DXP pathway (isoprenoid biosynthesis) in Candidatus Deianiraea vastatrix.
